Tubb2a
Organism: Rattus norvegicus (translated from human by orthology)
Identifier: P85108
Protein name: Tubulin beta-2A chain

Regulation collected from pathway and interaction resources:
A0A0G2K8Y1 acts on Tubb2a [PhosphoPoint, SPIKE; PMID 14743216, 17145710]
A6HJQ8 acts on Tubb2a [PhosphoPoint, SPIKE; PMID 14743216, 17145710]
A6IIB5 acts on Tubb2a [PhosphoPoint, SPIKE; PMID 14743216, 17145710]
A6IW61 acts on Tubb2a [PhosphoPoint, SPIKE; PMID 14743216, 17145710]
Map3k1 acts on Tubb2a [PhosphoPoint, SPIKE; PMID 14743216, 17145710]
Map3k7 (Mitogen-activated protein kinase kinase kinase 7) acts on Tubb2a [PhosphoPoint, SPIKE; PMID 14743216, 17145710]
Ripk3 acts on Tubb2a [PhosphoPoint, SPIKE; PMID 14743216, 17145710]
Mark4 acts on Tubb2a [PhosphoPoint, SPIKE; PMID 16189514]
Numa1 activates Tubb2a [SIGNOR; PMID 11956313]
Plk1 acts on Tubb2a [PhosphoPoint, SPIKE; PMID 16189514]
Ttbk1 acts on Tubb2a [HPRD, PhosphoPoint, PhosphoSite, iPTMnet; PMID 7556643]
Signalling regulators without a cited paper, each acts on Tubb2a: A6IC17, A6IH00, Chuk, Map3k10, Map3k8, Taok2 [PhosphoPoint]
A0A0G2JSI8 regulates transcription of Tubb2a [HTRIdb; PMID 20610535]
Phosphorylation at Ser275 by Ttbk1 [HPRD, KEA; PMID 7556643]
Binding partners, no direction known: Cacna1a [InnateDB, Lit-BM-17; PMID 21078624]; Jun [HINT, IntAct; PMID 25609649, 32814053]; Tk1 [Lit-BM-17, SPIKE; PMID 16169070, 21900206]